3-dehydroquinate biosynthesis I

Organism: Lactococcus lactis 1064-C11
Source: Lactococcus_lactis_1064_C11_PGDB PathoLogic 1.0 (computationally predicted pathway/genome database)

Identifier: PWY-6164
Pathway class: 3-Dehydroquinate Biosynthesis
Part of: chorismate biosynthesis I
Linked pathways: 3-dehydroquinate -> chorismate biosynthesis from 3-dehydroquinate; phosphoenolpyruvate -> Glycolysis
Evidence: computational

Steps:
1. phosphoenolpyruvate + D-erythrose 4-phosphate + H2O => 3-deoxy-D-arabino-heptulosonate 7-phosphate + phosphate (EC 2.5.1.54; DAHPSYN-RXN)
   enzyme: Phospho-2-dehydro-3-deoxyheptonate aldolase, Tyr-sensitive, encoded by aroF_2 (PPHIGDPK_01344), aroF_1 (PPHIGDPK_01237)
2. 3-deoxy-D-arabino-heptulosonate 7-phosphate => 3-dehydroquinate + phosphate (EC 4.2.3.4; 3-DEHYDROQUINATE-SYNTHASE-RXN)
   enzyme: 3-dehydroquinate synthase, encoded by aroB (PPHIGDPK_00030)

Genes (3): aroF_2, aroF_1, aroB
